Peptidoglycan biosynthesis in Agromyces kandeliae

Class: Cell wall biogenesis. Proteins placed by automatic annotation (unreviewed entries).

Member: D-alanine--D-alanine ligase (EC 6.3.2.4). Genes: ddl (GJR97_15685, A0A6L5R5B8)
  2 D-alanine + ATP = D-alanyl-D-alanine + ADP + phosphate + H(+) [RHEA:11224]
Member: UDP-N-acetylmuramate dehydrogenase (EC 1.3.1.98). Genes: murB (GJR97_05600, A0A6L5QZU9)
  UDP-N-acetyl-alpha-D-muramate + NADP(+) = UDP-N-acetyl-3-O-(1-carboxyvinyl)-alpha-D-glucosamine + NADPH + H(+) [RHEA:12248]
Member: glutamate racemase (EC 5.1.1.3). Genes: murI (GJR97_16740, A0A6L5R5U9)
  L-glutamate = D-glutamate [RHEA:12813]
Member: UDP-N-acetylmuramoyl-L-alanine--D-glutamate ligase (EC 6.3.2.9). Genes: murD (GJR97_01570, A0A6L5QYY0)
  UDP-N-acetyl-alpha-D-muramoyl-L-alanine + D-glutamate + ATP = UDP-N-acetyl-alpha-D-muramoyl-L-alanyl-D-glutamate + ADP + phosphate + H(+) [RHEA:16429]
Member: UDP-N-acetylglucosamine 1-carboxyvinyltransferase (EC 2.5.1.7). Genes: murA (GJR97_15700, A0A6L5R582)
  phosphoenolpyruvate + UDP-N-acetyl-alpha-D-glucosamine = UDP-N-acetyl-3-O-(1-carboxyvinyl)-alpha-D-glucosamine + phosphate [RHEA:18681]
Member: UDP-N-acetylmuramate--L-alanine ligase (EC 6.3.2.8). Genes: murC (GJR97_01585, A0A6L5QXB3)
  UDP-N-acetyl-alpha-D-muramate + L-alanine + ATP = UDP-N-acetyl-alpha-D-muramoyl-L-alanine + ADP + phosphate + H(+) [RHEA:23372]
Member: UDP-N-acetylmuramoyl-tripeptide--D-alanyl-D-alanine ligase (EC 6.3.2.10). Genes: murF (GJR97_01560, A0A6L5QX73)
  D-alanyl-D-alanine + UDP-N-acetyl-alpha-D-muramoyl-L-alanyl-gamma-D-glutamyl-meso-2,6-diaminopimelate + ATP = UDP-N-acetyl-alpha-D-muramoyl-L-alanyl-gamma-D-glutamyl-meso-2,6-diaminopimeloyl-D-alanyl-D-alanine + ADP + phosphate + H(+) [RHEA:28374]
Member: phospho-N-acetylmuramoyl-pentapeptide-transferase (EC 2.7.8.13). Genes: mraY (GJR97_01565, A0A6L5QZX1)
  UDP-N-acetyl-alpha-D-muramoyl-L-alanyl-gamma-D-glutamyl-meso-2,6-diaminopimeloyl-D-alanyl-D-alanine + di-trans,octa-cis-undecaprenyl phosphate = di-trans,octa-cis-undecaprenyl diphospho-N-acetyl-alpha-D-muramoyl-L-alanyl-D-glutamyl-meso-2,6-diaminopimeloyl-D-alanyl-D-alanine + UMP [RHEA:28386]
Member: undecaprenyldiphospho-muramoylpentapeptide beta-N-acetylglucosaminyltransferase (EC 2.4.1.227). Genes: murG (GJR97_01580, A0A6L5QX91)
  di-trans,octa-cis-undecaprenyl diphospho-N-acetyl-alpha-D-muramoyl-L-alanyl-D-glutamyl-meso-2,6-diaminopimeloyl-D-alanyl-D-alanine + UDP-N-acetyl-alpha-D-glucosamine = di-trans,octa-cis-undecaprenyl diphospho-[N-acetyl-alpha-D-glucosaminyl-(1->4)]-N-acetyl-alpha-D-muramoyl-L-alanyl-D-glutamyl-meso-2,6-diaminopimeloyl-D-alanyl-D-alanine + UDP + H(+) [RHEA:31227]
Member: lipid II isoglutaminyl synthase (glutamine-hydrolyzing) (EC 6.3.5.13); glutaminase (EC 3.5.1.2). Genes: gatD (GJR97_02250, A0A6L5QY01)
  beta-D-GlcNAc-(1->4)-Mur2Ac(oyl-L-Ala-gamma-D-Glu-L-Lys-D-Ala-D-Ala)-di-trans,octa-cis-undecaprenyl diphosphate + L-glutamine + ATP + H2O = beta-D-GlcNAc-(1->4)-Mur2Ac(oyl-L-Ala-D-isoglutaminyl-L-Lys-D-Ala-D-Ala)-di-trans,octa-cis-undecaprenyl diphosphate + L-glutamate + ADP + phosphate + H(+) [RHEA:57928]
  L-glutamine + H2O = L-glutamate + NH4(+) [RHEA:15889]
Other members. Genes: murE (GJR97_01555, A0A6L5QXH2)
